Organism: Glycine max
Source: MapMan bin assignment (PLAZA 5.0)

Genes assigned to this bin (4):
- LOC100795734 (cell division control protein 2 homolog D)
- LOC547738 (cyclin-dependent kinases CDKB)
- LOC100805119 (cell division control protein 2 homolog C)
- LOC100799839 (cyclin-dependent kinase B2-2)

MapMan bin: Protein modification > phosphorylation > CMGC protein kinase superfamily > CDK protein kinase families > protein kinase (CDKB)
Identifier: 18.4.3.1.2
Parent bin: Protein modification > phosphorylation > CMGC protein kinase superfamily > CDK protein kinase families
